# Protein modification > methylation

Organism: Selaginella moellendorffii
Source: MapMan bin assignment (PLAZA 5.0)

Protein modification > methylation > type-I arginine N-methyltransferase (PRMT10) (2):
SMO145G0055 SMO359G0001

Protein modification > methylation > type-II arginine N-methyltransferase (PRMT7) (7):
- SMO014G0029
- SMO014G0007
- SMO304G0004
- SMO304G0051
- SMO304G0113
- SMO365G0062
- SMO176G0009

Protein modification > methylation > protein-S-isoprenylcysteine O-carboxy-methyltransferase (1):
SMO117G0139

Identifier: 18.10
Parent bin: Protein modification
Child terms with annotated genes: Protein modification > methylation > type-I arginine N-methyltransferase (PRMT10) (2); Protein modification > methylation > type-II arginine N-methyltransferase (PRMT7) (7); Protein modification > methylation > protein-S-isoprenylcysteine O-carboxy-methyltransferase (1)
